# Nicotinate and nicotinamide metabolism - Campylobacter cuniculorum
KEGG pathway ccun00760
Organism: Campylobacter cuniculorum (Prokaryotes > Bacteria > Campylobacterota > Campylobacter)
Derived from the reference map by orthology, which does not show that the pathway is active here.
Class: Metabolism > Metabolism of cofactors and vitamins

[Reactions]
* Nicotinate D-ribonucleotide <=> Deamino-NAD+. ATP + Nicotinate D-ribonucleotide <=> Diphosphate + Deamino-NAD+ (R03005, EC 2.7.7.18). Catalysed by nicotinate-nucleotide adenylyltransferase: nadD (CCUN_0548).
* Deamino-NAD+ => NAD+. ATP + Deamino-NAD+ + Ammonia <=> AMP + Diphosphate + NAD+ (R00189, EC 6.3.1.5). Catalysed by NAD+ synthase: nadE (CCUN_0809).
* Nicotinate D-ribonucleotide <=> Nicotinate. Nicotinate D-ribonucleotide + Diphosphate + ADP + Orthophosphate <=> Nicotinate + 5-Phospho-alpha-D-ribose 1-diphosphate + ATP + H2O + H+ (R01724, EC 6.3.4.21). Catalysed by nicotinate phosphoribosyltransferase: pncBI (CCUN_0592).
* Nicotinate D-ribonucleotide => Nicotinate D-ribonucleoside. Nicotinate D-ribonucleotide + H2O <=> Nicotinate D-ribonucleoside + Orthophosphate (R03346, EC 3.1.3.5). Catalysed by 5'/3'-nucleotidase: surE (CCUN_1824).
* Nicotinamide D-ribonucleotide <=> NAD+. ATP + Nicotinamide D-ribonucleotide <=> Diphosphate + NAD+ (R00137, EC 2.7.7.18). Catalysed by nicotinate-nucleotide adenylyltransferase: nadD.
* NAD+ => NADP+. ATP + NAD+ <=> ADP + NADP+ (R00104, EC 2.7.1.23). Catalysed by NAD+ kinase: ppnK (CCUN_0700).
* NAD+ => Nicotinamide. NAD+ + Histone N6-acetyl-L-lysine + H2O <=> Nicotinamide + Histone-L-lysine + O-Acetyl-ADP-ribose + H+ (R10633, EC 2.3.1.286). Catalysed by NAD-dependent protein deacetylase/lipoamidase: npdA (CCUN_1768).
* NAD+ => Nicotinamide. NAD+ + Protein N6-acetyl-L-lysine + H2O <=> Nicotinamide + Protein lysine + O-Acetyl-ADP-ribose + H+ (R10634, EC 2.3.1.286). Catalysed by NAD-dependent protein deacetylase/lipoamidase: npdA.
* Nicotinamide D-ribonucleotide => Nicotinate D-ribonucleotide. Nicotinamide D-ribonucleotide + H2O <=> Nicotinate D-ribonucleotide + Ammonia (R02322, EC 3.5.1.42). Catalysed by nicotinamide-nucleotide amidase: cinA (CCUN_1666).
* Nicotinamide D-ribonucleotide => Nicotinamide-beta-riboside. Nicotinamide D-ribonucleotide + H2O <=> Nicotinamide-beta-riboside + Orthophosphate (R02323, EC 3.1.3.5). Catalysed by 5'/3'-nucleotidase: surE.

[Compounds on the reference map, across all species]
NAD+; NADP+; Pyruvate; Succinate; L-Aspartate; Glycerone phosphate; Fumarate; Nicotinamide; Propanoate; Succinate semialdehyde; Nicotinate; 4-Aminobutanoate; Nicotinamide D-ribonucleotide; Nicotine; Deamino-NAD+; 2,3-Dimethylmaleate; 6-Hydroxynicotinate; (S)-6-Hydroxynicotine; 2,5-Dihydroxypyridine; Nicotinate D-ribonucleotide; 6-Hydroxypseudooxynicotine; Maleic acid; Maleamate; Methylitaconate; 1-Methylnicotinamide; 2-Methyleneglutarate; (R)-6-Hydroxynicotine; 2,6-Dihydroxypyridine; Nicotinamide-beta-riboside; 2,3,6-Trihydroxypyridine; (2R,3S)-2,3-Dimethylmalate; Quinolinate; 6-Oxo-1,4,5,6-tetrahydronicotinate; Nicotinurate; Iminoaspartate; Nicotinate D-ribonucleoside; N1-Methyl-2-pyridone-5-carboxamide; N1-Methyl-4-pyridone-5-carboxamide; 1-Methylpyrrolinium; 2,6-Dihydroxynicotinate; 2,6-Dihydroxypseudooxynicotine; 4-Methylaminobutyrate; 2,6-Dihydroxy-N-methylmyosmine; Blue pigment; 2-Formylglutarate; (R)-Nicotine; (S)-2-(Hydroxymethyl)glutarate; N-Formylmaleamic acid; 4-Oxo-1-(3-pyridyl)-1-butanone; 3-Succinoylpyridine; 6-Hydroxy-3-succinoylpyridine; Pseudooxynicotine; 3,3'-Bipyridine-2,2',5,5',6,6'-hexol; 5-(N-Methyl-4,5-dihydro-1H-pyrrol-2-yl)pyridin-2-ol; N-Methylmyosmine

[Related pathways]
* Citrate cycle (TCA cycle); Alanine, aspartate and glutamate metabolism; Tryptophan metabolism; Pyruvate metabolism; C5-Branched dibasic acid metabolism
